3-deoxy-D-manno-octulosonate biosynthesis in Thioflavicoccus mobilis 8321

Class: Carbohydrate biosynthesis. Proteins placed by automatic annotation (unreviewed entries).

Sub-pathway: 3-deoxy-D-manno-octulosonate from D-ribulose 5-phosphate
Step 2 of 3: 3-deoxy-8-phosphooctulonate synthase (EC 2.5.1.55). Genes: kdsA (Thimo_1322, L0GWB3)
  D-arabinose 5-phosphate + phosphoenolpyruvate + H2O = 3-deoxy-alpha-D-manno-2-octulosonate-8-phosphate + phosphate [RHEA:14053]
